Araha.8269s0001 targets
Arabidopsis halleri, PlantRegMap

Method: promoter motif matches that lie in conserved elements or pass the FunTFBS conservation filter

Targets with a functional binding site (FunTFBS) (43):
Araha.0146s0003, Araha.0443s0002, Araha.0447s0006, Araha.0447s0007, Araha.0881s0012, Araha.1164s0009, Araha.12200s0001, Araha.12648s0001, Araha.12795s0003, Araha.13956s0003, Araha.14933s0005, Araha.16799s0004, Araha.17470s0016, Araha.17534s0003, Araha.18696s0006, Araha.1876s0001, Araha.18939s0004, Araha.19188s0003, Araha.1964s0001, Araha.2330s0002, Araha.23593s0005, Araha.2474s0010, Araha.25676s0016, Araha.2594s0001, Araha.27704s0006,
Araha.2773s0024, Araha.2773s0025, Araha.30043s0006, Araha.3362s0046, Araha.35247s0002, Araha.35247s0003, Araha.35580s0013, Araha.3864s0007, Araha.39079s0005, Araha.3931s0006, Araha.4747s0011, Araha.50558s0001, Araha.5204s0005, Araha.6159s0002, Araha.6236s0007, Araha.6726s0002, Araha.7188s0001, Araha.7513s0014

Targets with a motif in a conserved element (220):
Araha.0005s0003, Araha.0129s0001, Araha.0152s0008, Araha.0363s0009, Araha.0367s0003, Araha.0368s0006, Araha.0395s0006, Araha.0418s0004, Araha.0425s0006, Araha.0568s0006, Araha.0656s0009, Araha.0661s0008, Araha.0665s0008, Araha.0879s0007, Araha.0890s0005, Araha.10017s0015, Araha.10201s0002, Araha.10371s0004, Araha.10564s0006, Araha.10572s0006, Araha.10656s0015, Araha.10723s0006, Araha.1084s0024, Araha.10868s0003, Araha.1089s0017,
Araha.1089s0018, Araha.10914s0007, Araha.10968s0004, Araha.1122s0010, Araha.1138s0013, Araha.1138s0030, Araha.11551s0017, Araha.1158s0002, Araha.11900s0001, Araha.1192s0006, Araha.12053s0004, Araha.12090s0004, Araha.12210s0010, Araha.12643s0003, Araha.12977s0008, Araha.13178s0008, Araha.13291s0002, Araha.1329s0003, Araha.13311s0004, Araha.13360s0010, Araha.13406s0003, Araha.13412s0002, Araha.13516s0014, Araha.13526s0004, Araha.13692s0003,
Araha.13825s0006, Araha.13920s0012, Araha.13949s0004, Araha.1407s0013, Araha.1407s0014, Araha.1407s0021, Araha.1407s0033, Araha.14169s0001, Araha.14182s0005, Araha.14317s0003, Araha.14319s0008, Araha.14387s0007, Araha.14387s0008, Araha.1448s0019, Araha.14524s0001, Araha.14524s0002, Araha.1474s0006, Araha.14813s0001, Araha.1486s0004, Araha.14898s0002, Araha.15383s0007, Araha.15691s0001, Araha.1578s0031, Araha.1612s0009, Araha.16400s0004,
Araha.1654s0002, Araha.16573s0003, Araha.16643s0003, Araha.17006s0009, Araha.17241s0001, Araha.17267s0003, Araha.18038s0004, Araha.18277s0006, Araha.18278s0013, Araha.18501s0001, Araha.18756s0003, Araha.18846s0009, Araha.19157s0007, Araha.19218s0003, Araha.19218s0004, Araha.19350s0003, Araha.19508s0001, Araha.1964s0010, Araha.19868s0001, Araha.20073s0007, Araha.2099s0008, Araha.2135s0003, Araha.21360s0001, Araha.21478s0007, Araha.21478s0008,
Araha.2152s0007, Araha.2152s0035, Araha.21611s0002, Araha.21693s0001, Araha.22085s0002, Araha.22556s0002, Araha.22931s0002, Araha.2295s0002, Araha.2306s0005, Araha.2360s0004, Araha.24247s0001, Araha.24337s0008, Araha.2459s0003, Araha.24682s0003, Araha.24952s0001, Araha.25051s0007, Araha.25099s0006, Araha.25545s0003, Araha.2561s0014, Araha.2615s0002, Araha.26207s0001, Araha.26713s0001, Araha.26713s0002, Araha.26713s0003, Araha.2716s0003,
Araha.2722s0002, Araha.2734s0005, Araha.27748s0006, Araha.2779s0008, Araha.27928s0002, Araha.2817s0010, Araha.28394s0004, Araha.2880s0003, Araha.28944s0004, Araha.28944s0005, Araha.2923s0003, Araha.29531s0009, Araha.30022s0006, Araha.3034s0026, Araha.3067s0001, Araha.30810s0001, Araha.3093s0017, Araha.3179s0008, Araha.3205s0027, Araha.3284s0012, Araha.33216s0002, Araha.3331s0005, Araha.3362s0018, Araha.3362s0042, Araha.33985s0002,
Araha.3451s0016, Araha.35580s0001, Araha.3595s0001, Araha.3642s0004, Araha.3696s0010, Araha.3774s0009, Araha.3802s0007, Araha.39953s0002, Araha.4044s0005, Araha.4056s0003, Araha.4138s0002, Araha.41871s0001, Araha.4235s0010, Araha.4249s0009, Araha.43350s0002, Araha.4353s0018, Araha.45809s0004, Araha.4629s0023, Araha.4820s0020, Araha.4820s0021, Araha.4834s0003, Araha.4834s0004, Araha.4956s0002, Araha.49879s0007, Araha.50753s0005,
Araha.51168s0002, Araha.5329s0004, Araha.5353s0004, Araha.5382s0001, Araha.5421s0006, Araha.5438s0004, Araha.5438s0014, Araha.5686s0001, Araha.5821s0008, Araha.5856s0011, Araha.5942s0006, Araha.6095s0001, Araha.6098s0002, Araha.61158s0005, Araha.6257s0006, Araha.6502s0001, Araha.6616s0004, Araha.6699s0011, Araha.6837s0001, Araha.6928s0006, Araha.6970s0007, Araha.7254s0011, Araha.7337s0001, Araha.7363s0002, Araha.7438s0003,
Araha.7513s0009, Araha.7729s0002, Araha.7805s0003, Araha.7805s0012, Araha.7913s0003, Araha.7942s0004, Araha.8092s0021, Araha.8306s0016, Araha.8678s0002, Araha.8907s0004, Araha.8919s0003, Araha.8919s0004, Araha.9057s0005, Araha.9087s0004, Araha.9182s0011, Araha.9361s0002, Araha.9540s0003, Araha.9570s0013, Araha.9599s0002, Araha.9818s0008
